Tetrahydrofolate interconversion in Agromyces mariniharenae

Class: One-carbon metabolism. Proteins placed by automatic annotation (unreviewed entries).

Member: glycine hydroxymethyltransferase (EC 2.1.2.1). Genes: glyA (FYC51_12580, A0A5S4VDL4)
  (6R)-5,10-methylene-5,6,7,8-tetrahydrofolate + glycine + H2O = (6S)-5,6,7,8-tetrahydrofolate + L-serine [RHEA:15481]
Member: methylenetetrahydrofolate reductase (NADH) (EC 1.5.1.54); methylenetetrahydrofolate reductase [NAD(P)H] (EC 1.5.1.20). Genes: FYC51_00205 (A0A5S4V2K7)
  (6S)-5-methyl-5,6,7,8-tetrahydrofolate + NAD(+) = (6R)-5,10-methylene-5,6,7,8-tetrahydrofolate + NADH + H(+) [RHEA:19821]
Member: methylenetetrahydrofolate dehydrogenase (NADP(+)) (EC 1.5.1.5); methenyltetrahydrofolate cyclohydrolase (EC 3.5.4.9). Genes: folD (FYC51_12585, A0A5S4VAM3)
  (6R)-5,10-methylene-5,6,7,8-tetrahydrofolate + NADP(+) = (6R)-5,10-methenyltetrahydrofolate + NADPH [RHEA:22812]
  (6R)-5,10-methenyltetrahydrofolate + H2O = (6R)-10-formyltetrahydrofolate + H(+) [RHEA:23700]
